Organism: Laceyella sacchari FBKL4.010, genome GCA_002893785.1 (Bacilli); 1 of 2 orthologous groups of one pathway present.

- AsnB, Asparagine synthetase B (glutamine-hydrolyzing) (COG0367; EC 6.3.5.4): C1X05_00290 (AUS07450.1, 615 aa), C1X05_04640 (AUS08186.1, 515 aa)
Not found in this genome: AsnA (COG2502)

Pathway or system: Asparagine biosynthesis.
